Nitrogen metabolism in Brucella melitensis bv 1 str 16M
Subsystem of EMBL GEMs Brucella melitensis bv 1 str 16M, a genome-scale metabolic model of Brucella melitensis bv 1 str 16M. It holds 6 reactions and 4 genes.
The model file names no subsystems; reactions are grouped by the subsystem or pathway that their identifiers have in BiGG, VMH, KEGG or MetaCyc, so a group may be only a fragment of its pathway.

1. Allantoinase (ALLTN), EC 3.5.2.5
   Allantoin + H2O → Allantoate + H+  (cytosol)
   Genes: WP_002963511.1

2. GLYCL 2 (GLYCL_2), EC 2.1.2.10
   CO2 + 5,10-Methylenetetrahydrofolate + NADH + Ammonium → Glycine + NAD+ + 5,6,7,8-Tetrahydrofolate  (cytosol)
   Genes: WP_004682035.1

3. Carboxylic acid dissociation (H2CO3D)
   CO2 + H2O ⇌ Carbonic acid  (cytosol)
   Genes: WP_002964906.1

4. Nitrate reductase (Menaquinol-8) (periplasm) (NO3R2bpp), EC 1.7.99.4
   Menaquinol 8 [cytosol] + Nitrate [periplasm] → Menaquinone 8 [cytosol] + H2O [periplasm] + Nitrite [periplasm]

5. Nitrite Reductase (Menaquinole-8, periplasm) (NTRIR4pp)
   3 Menaquinol 8 [cytosol] + 2 H+ [periplasm] + Nitrite [periplasm] → 3 Menaquinone 8 [cytosol] + 2 H2O [periplasm] + Ammonium [periplasm]

6. Ureidoglycolate hydrolase (UGLYCH), EC 3.5.3.19
   2 H+ + H2O + (-)-Ureidoglycolate → CO2 + Glyoxylate + 2 Ammonium  (cytosol)
   Genes: WP_004683193.1

Genes: WP_002963511.1, WP_004682035.1, WP_002964906.1, WP_004683193.1